L-phenylalanine degradation in Cytobacillus horneckiae

Class: Amino-acid degradation. Proteins placed by automatic annotation (unreviewed entries).

Other members. Genes: fahA (CWS20_20945, A0A2N0ZBZ9)
